AGORA2 Bacillus megaterium NCT 2: Methionine and cysteine metabolism
Organism: Bacillus megaterium NCT 2
30 reactions and 39 genes.

1. O-Acetyl-L-homoserine acetate-lyase (AHSERL3), EC 2.5.1.49
   O-Acetyl-L-homoserine + Reduced thioredoxin + thiosulfate(2-) ⇌ Acetate + H+ + L-homocysteine + Sulfite + Oxidized thioredoxin  (cytosol)
   Genes: OEA_RS23990

2. cysteine synthase (Thiosulfate) (CYSS3r), EC 2.5.1.47
   O-Acetyl-L-serine + Reduced thioredoxin + thiosulfate(2-) ⇌ Acetate + L-cysteine + H+ + Sulfite + Oxidized thioredoxin  (cytosol)
   Genes: OEA_RS03685 or OEA_RS00950

3. Cysteine Desulfhydrase (CYSDS), EC 4.4.1.1
   L-cysteine + H2O → Hydrogen sulfide + Ammonium + Pyruvate  (cytosol)
   Genes: (OEA_RS15475 or OEA_RS04910) or (OEA_RS03115 or OEA_RS21070)

4. O-acetylhomoserine (thiol)-lyase (AHSERL2), EC 2.5.1.49
   O-Acetyl-L-homoserine + Hydrogen sulfide → Acetate + H+ + L-homocysteine  (cytosol)
   Genes: 1138452.3.732.peg

5. Cystathionine Beta-Synthase (CYSTS), EC 4.2.1.22
   L-homocysteine + L-serine → L-cystathionine + H2O  (cytosol)
   Genes: 1138452.3.4132_8.peg or 1138452.3.4381_5.peg or 1138452.3.68_5.peg

6. Cystathionine G-Lyase (CYSTGL), EC 4.4.1.1
   L-cystathionine + H2O → 2-Oxobutanoate + L-cysteine + Ammonium  (cytosol)
   Genes: OEA_RS15475 or OEA_RS04910

7. O-Acetyl-L-homoserine succinate-lyase (adding cysteine) (METB1), EC 2.5.1.48
   O-Acetyl-L-homoserine + L-cysteine → Acetate + L-cystathionine + H+  (cytosol)
   Genes: 1138452.3.1241.peg or 1138452.3.1605.peg

8. cystathionine b-lyase (CYSTL), EC 4.4.1.8
   L-cystathionine + H2O → L-homocysteine + Ammonium + Pyruvate  (cytosol)
   Genes: 1138452.3.1242_18.peg

9. homocysteine S-methyltransferase (HCYSMT), EC 2.1.1.10
   S-Adenosyl-L-methionine + L-homocysteine → S-Adenosyl-L-homocysteine + H+ + L-methionine  (cytosol)
   Genes: 1138452.3.767.peg

10. Methyltransferase (5MTHCYST), EC 2.1.1.-
   5 Methyltetrahydropteroyltri L glutamate + S-Adenosyl-L-homocysteine + H+ ⇌ S-Adenosyl-L-methionine + Tetrahydropteroyltri L glutamate  (cytosol)
   Genes: OEA_RS10075

11. S-Adenosyl-L-methionine DNA cytosine-5--methyltransferase (AMETDNAMT)
   S-Adenosyl-L-methionine + DNA cytosine → S-Adenosyl-L-homocysteine + DNA 5-methylcytosine + H+  (cytosol)
   Genes: OEA_RS04895

12. S-adenosylhomocysteine nucleosidase reversible (AHCYSNS_r), EC 3.2.2.9
   S-Adenosyl-L-homocysteine + H2O ⇌ Adenine + S-Ribosyl-L-homocysteine  (cytosol)
   Genes: OEA_RS04900 and OEA_RS04900

13. S-ribosylhomocysteine cleavage enzyme (RHCCE), EC 4.4.1.21
   S-Ribosyl-L-homocysteine → 4,5-dihydroxy-2,3-pentanedione + L-homocysteine  (cytosol)
   Genes: OEA_RS03520

14. Homocysteine Methyltransferase (HCYSMT2), EC 2.1.1.10
   L-homocysteine + S-Methyl-L-methionine → H+ + 2 L-methionine  (cytosol)
   Genes: OEA_RS23830

15. Methionine Adenosyltransferase (METAT), EC 2.5.1.6
   ATP + H2O + L-methionine → S-Adenosyl-L-methionine + phosphate + Diphosphate  (cytosol)
   Genes: OEA_RS03575

16. L-methionine-S-oxide reductase, reversible (METSOXR1r), EC 1.8.4.13, 1.8.4.14
   L-Methionine Sulfoxide + Reduced thioredoxin ⇌ H2O + L-methionine + Oxidized thioredoxin  (cytosol)
   Genes: OEA_RS26305 or OEA_RS17905 or OEA_RS22015

17. Methionine Synthase (METS), EC 2.1.1.13
   5-Methyltetrahydrofolate + L-homocysteine → H+ + L-methionine + 5,6,7,8-Tetrahydrofolate  (cytosol)
   Genes: 1138452.3.1118.peg

18. 5 methyltetrahydropteroyltriglutamate homocysteine S methyltransferase (MTHPTGHM), EC 2.1.1.14
   5 Methyltetrahydropteroyltri L glutamate + L-homocysteine → L-methionine + Tetrahydropteroyltri L glutamate  (cytosol)
   Genes: 1138452.3.3215_18.peg or 1138452.3.4273_20.peg

19. O-succinylhomoserine lyase reversible (SHSL1r), EC 4.2.99.9
   L-cysteine + O-Succinyl-L-homoserine ⇌ L-cystathionine + H+ + Succinate  (cytosol)
   Genes: OEA_RS21075 or OEA_RS18535

20. cysteine synthase (CYSS), EC 2.5.1.47
   O-Acetyl-L-serine + Hydrogen sulfide → Acetate + L-cysteine + H+  (cytosol)
   Genes: 1138452.3.4132_8.peg or 1138452.3.4381_5.peg or 1138452.3.68_5.peg

21. O-succinylhomoserine lyase (H2S), irreversible (SHSL2), EC 4.2.99.9
   Hydrogen sulfide + O-Succinyl-L-homoserine → H+ + L-homocysteine + Succinate  (cytosol)
   Genes: OEA_RS23990

22. 2-Hydroxy-3-keto-5-methylthiopentenyl-1-phosphate isomerase (HKMPPI), EC 5.3.2.5
   2-Hydroxy-3-keto-5-methylthiopentenyl-1-phosphate → 2,3-diketo-5-methylthio-1-phosphopentane  (cytosol)
   Genes: OEA_RS21865

23. Acireductone Synthase (Homo Sapiens) (DKMPPD3)
   2,3-diketo-5-methylthio-1-phosphopentane + H2O → 1,2-Dihydroxy-5-(Methylthio)Pent-1-En-3-One + H+ + phosphate  (cytosol)
   Genes: OEA_RS21860

24. Acireductone Dixoygenase 1 (Homo Sapiens) (DKMPPD2)
   1,2-Dihydroxy-5-(Methylthio)Pent-1-En-3-One + O2 → 2-keto-4-methylthiobutyrate + Formate + H+  (cytosol)
   Genes: OEA_RS21850

25. 2-keto-4-methylthiobutyrate transamination (UNK3), EC 2.6.1.5, 2.6.1.57
   2-keto-4-methylthiobutyrate + L-glutamate → 2-Oxoglutarate + L-methionine  (cytosol)
   Genes: OEA_RS21870

26. homoserine O-succinyltransferase (HSST), EC 2.3.1.46
   L-homoserine + Succinyl-CoA → CoA + O-Succinyl-L-homoserine  (cytosol)
   Genes: 1138452.3.1670.peg

27. O-succinylhomoserine lyase (elimination) (SHSL4)
   H2O + O-Succinyl-L-homoserine → 2-Oxobutanoate + H+ + Ammonium + Succinate  (cytosol)
   Genes: OEA_RS21075 or OEA_RS18535

28. RE3009C
   Phosphoadenosine phosphosulfate + Reduced thioredoxin → 2 H+ + adenosine 3,5-bismonophosphate(4-) + Sulfite + Oxidized thioredoxin  (cytosol)
   Genes: OEA_RS03220 and OEA_RS03220

29. Serine acetyltransferase (EC 2.3.1.30) (SERATi)
   Acetyl-CoA + L-serine → O-Acetyl-L-serine + CoA  (cytosol)
   Genes: 1138452.3.1157_3.peg or 1138452.3.85_1.peg

30. L-Serine Ammonia-Lyase Ec:4.3.1.17 (r0060)
   L-serine → Ammonium + Pyruvate  (cytosol)
   Genes: OEA_RS06735 and OEA_RS06730

Genes: OEA_RS10075, OEA_RS04900, 1138452.3.732.peg, OEA_RS23990, OEA_RS04895, OEA_RS15475, OEA_RS04910, OEA_RS03115, OEA_RS21070, 1138452.3.4132_8.peg, 1138452.3.4381_5.peg, 1138452.3.68_5.peg, OEA_RS03685, OEA_RS00950, 1138452.3.1242_18.peg, OEA_RS21850, OEA_RS21860, 1138452.3.767.peg, OEA_RS23830, OEA_RS21865, 1138452.3.1670.peg, OEA_RS03575, 1138452.3.1241.peg, 1138452.3.1605.peg, 1138452.3.1118.peg, OEA_RS26305, OEA_RS17905, OEA_RS22015, 1138452.3.3215_18.peg, 1138452.3.4273_20.peg, OEA_RS03220, OEA_RS03520, 1138452.3.1157_3.peg, 1138452.3.85_1.peg, OEA_RS21075, OEA_RS18535, OEA_RS21870, OEA_RS06735, OEA_RS06730